Organism: Prolemur simus. Proteins placed by automatic annotation (unreviewed entries).

Sub-pathway: succinyl-CoA from propanoyl-CoA
Step 1 of 3: propionyl-CoA carboxylase (EC 6.4.1.3). Genes: PCCA (A0A8C8ZI52)
  propanoyl-CoA + hydrogencarbonate + ATP = (S)-methylmalonyl-CoA + ADP + phosphate + H(+) [RHEA:23720]
  butanoyl-CoA + hydrogencarbonate + ATP = (2S)-ethylmalonyl-CoA + ADP + phosphate + H(+) [RHEA:59520]

Pathway: propanoyl-CoA degradation (metabolic intermediate metabolism) in Prolemur simus.
